L-phenylalanine biosynthesis in Algoriphagus formosus

Class: Amino-acid biosynthesis. Proteins placed by automatic annotation (unreviewed entries).

Sub-pathway: phenylpyruvate from prephenate
Step 1 of 1: prephenate dehydratase (EC 4.2.1.51). Genes: E1898_18335 (A0A4R5USH2)
  prephenate + H(+) = 3-phenylpyruvate + CO2 + H2O [RHEA:21648]
